Organism: Spirosoma agri. Proteins placed by automatic annotation (unreviewed entries).

Sub-pathway: glutaryl-CoA from L-lysine
Step 6 of 6: dihydrolipoyllysine-residue succinyltransferase (EC 2.3.1.61). Genes: odhB (GK091_07220, A0A6M0IEF0)
  N(6)-[(R)-dihydrolipoyl]-L-lysyl-[protein] + succinyl-CoA = N(6)-[(R)-S(8)-succinyldihydrolipoyl]-L-lysyl-[protein] + CoA [RHEA:15213]

Pathway: L-lysine degradation via saccharopine pathway (amino-acid degradation) in Spirosoma agri.
